Pyridoxal 5'-phosphate biosynthesis in Aspergillus brasiliensis CBS 101740

Class: Cofactor biosynthesis. Proteins placed by automatic annotation (unreviewed entries).

Member: pyridoxal 5'-phosphate synthase (glutamine hydrolyzing) (EC 4.3.3.6). Genes: ASPBRDRAFT_46756 (A0A1L9UAA5)
  aldehydo-D-ribose 5-phosphate + D-glyceraldehyde 3-phosphate + L-glutamine = pyridoxal 5'-phosphate + L-glutamate + phosphate + 3 H2O + H(+) [RHEA:31507]
